# Nutrient uptake > sulfur assimilation > sulfate assimilation > ATP sulfurylase (APS)

Organism: Marchantia polymorpha
Source: MapMan bin assignment (MapMan store resource 538)

Genes assigned to this bin (1):
- mapoly0142s0006

Identifier: 25.2.1.1
Parent bin: Nutrient uptake > sulfur assimilation > sulfate assimilation
